# Lipid metabolism > glycerolipid biosynthesis > betaine lipid > betaine lipid synthase

Organism: Carpinus fangiana
Source: MapMan bin assignment (PLAZA 5.0)

Genes assigned to this bin (1):
- Cfa026363

Identifier: 5.2.9.1
Parent bin: Lipid metabolism > glycerolipid biosynthesis > betaine lipid
